# Lipopolysaccharide biosynthesis - Methylomusa anaerophila
KEGG pathway mana00540
Organism: Methylomusa anaerophila (Prokaryotes > Bacteria > other Bacillota > Methylomusa)
Projected from a reference pathway through KEGG orthologs, so not all of it need apply to this organism.
Class: Metabolism > Glycan biosynthesis and metabolism

Lipopolysaccharide (LPS) is the major component of the outer membrane of Gram-negative bacteria consisting of three domains: a hydrophobic anchor called lipid A, a non-repeating core oligosaccharide (OS) and a repetitive glycan polymer called O-antigen or O-polysaccharide (O-PS). The enzymes for the biosynthesis of lipid A are well conserved among Gram-negative bacterial species. The core OS connecting lipid A with O-antigen is divided into inner and outer parts. Five core types, K-12 and R1-R4, are identified in Escherichia coli, with the common inner part composed of Kdo (ketodeoxyoctulosonic acid) and Hep (heptose) residues and the outer part made of various sugar residues. O-antigen is the most variable part used for serotyping of pathogenic Escherichia coli, where about 170 types are known. All three domains are involved in toxicity, pathogenicity, antimicrobial resistance and other activities.

KDO2-lipid A biosynthesis, Raetz pathway, LpxL-LpxM type (module M00060, partly present):
1) UDP-N-acetyl-alpha-D-glucosamine => UDP-3-O-(3-hydroxytetradecanoyl)-N-acetylglucosamine. (3R)-3-Hydroxytetradecanoyl-[acyl-carrier protein] + UDP-N-acetyl-alpha-D-glucosamine <=> Acyl-carrier protein + UDP-3-O-(3-hydroxytetradecanoyl)-N-acetylglucosamine (R04567, EC 2.3.1.129). Catalysed by UDP-N-acetylglucosamine acyltransferase: lpxA_1 (MAMMFC1_00970), lpxA_2 (MAMMFC1_02251).
2) UDP-3-O-(3-hydroxytetradecanoyl)-N-acetylglucosamine => UDP-3-O-(3-hydroxytetradecanoyl)-D-glucosamine. UDP-3-O-(3-hydroxytetradecanoyl)-N-acetylglucosamine + H2O <=> UDP-3-O-(3-hydroxytetradecanoyl)-D-glucosamine + Acetate (R04587, EC 3.5.1.108). Catalysed by UDP-3-O-[3-hydroxymyristoyl] N-acetylglucosamine deacetylase: lpxC (MAMMFC1_02249).
3) UDP-3-O-(3-hydroxytetradecanoyl)-D-glucosamine => UDP-2,3-bis(3-hydroxytetradecanoyl)glucosamine. UDP-3-O-(3-hydroxytetradecanoyl)-D-glucosamine + (3R)-3-Hydroxytetradecanoyl-[acyl-carrier protein] <=> UDP-2,3-bis(3-hydroxytetradecanoyl)glucosamine + Acyl-carrier protein (R04550, EC 2.3.1.191). Catalysed by UDP-3-O-[3-hydroxymyristoyl] glucosamine N-acyltransferase: lpxD (MAMMFC1_02242).
4) UDP-2,3-bis(3-hydroxytetradecanoyl)glucosamine => Lipid X. UDP-2,3-bis(3-hydroxytetradecanoyl)glucosamine + H2O <=> UMP + Lipid X (R04549, EC 3.6.1.54). Catalysed by UDP-2,3-diacylglucosamine hydrolase: MAMMFC1_02252.
5) UDP-2,3-bis(3-hydroxytetradecanoyl)glucosamine + Lipid X => Lipid A disaccharide. UDP-2,3-bis(3-hydroxytetradecanoyl)glucosamine + Lipid X <=> UDP + Lipid A disaccharide (R04606, EC 2.4.1.182). Catalysed by lipid-A-disaccharide synthase: lpxB (MAMMFC1_02253).
6) Lipid A disaccharide => 2,3,2'3'-Tetrakis(3-hydroxytetradecanoyl)-D-glucosaminyl-1,6-beta-D-glucosamine 1,4'-bisphosphate. ATP + Lipid A disaccharide <=> ADP + 2,3,2'3'-Tetrakis(3-hydroxytetradecanoyl)-D-glucosaminyl-1,6-beta-D-glucosamine 1,4'-bisphosphate (R04657, EC 2.7.1.130). Catalysed by tetraacyldisaccharide 4'-kinase: lpxK (MAMMFC1_02256).
7) 2,3,2'3'-Tetrakis(3-hydroxytetradecanoyl)-D-glucosaminyl-1,6-beta-D-glucosamine 1,4'-bisphosphate => 3-Deoxy-D-manno-octulosonyl-lipid IV(A). 2,3,2'3'-Tetrakis(3-hydroxytetradecanoyl)-D-glucosaminyl-1,6-beta-D-glucosamine 1,4'-bisphosphate + CMP-3-deoxy-D-manno-octulosonate <=> 3-Deoxy-D-manno-octulosonyl-lipid IV(A) + CMP (R04658, EC 2.4.99.12). Catalysed by 3-deoxy-D-manno-octulosonic-acid transferase: waaA (MAMMFC1_02255).
8) 3-Deoxy-D-manno-octulosonyl-lipid IV(A) => KDO2-lipid IVA. 3-Deoxy-D-manno-octulosonyl-lipid IV(A) + CMP-3-deoxy-D-manno-octulosonate <=> KDO2-lipid IVA + CMP (R05074, EC 2.4.99.13). Catalysed by 3-deoxy-D-manno-octulosonic-acid transferase: waaA.
9) KDO2-lipid IVA => Lauroyl-KDO2-lipid IV(A). Dodecanoyl-[acyl-carrier protein] + KDO2-lipid IVA <=> Lauroyl-KDO2-lipid IV(A) + Acyl-carrier protein (R05146, EC 2.3.1.241). Catalysed by Kdo2-lipid IVA lauroyltransferase/acyltransferase: MAMMFC1_02261.
10) Lauroyl-KDO2-lipid IV(A) => KDO2-lipid A. Reaction R05075. No gene is listed for this step.

Further reactions:
* Octadecanoyl-[acyl-carrier protein] + H. pylori KDO2-lipid IVA <=> Stearoyl-KDO2-lipid IVA + Acyl-carrier protein (R12193, EC 2.3.1.-). Catalysed by Kdo2-lipid IVA lauroyltransferase/acyltransferase: MAMMFC1_02261.
* 3-Deoxy-D-manno-octulosonyl-lipid IV(A) + CMP-3-deoxy-D-manno-octulosonate <=> Di[3-deoxy-D-manno-octulosonyl]-lipid IV(A) + CMP (R06285, EC 2.4.99.13). Catalysed by 3-deoxy-D-manno-octulosonic-acid transferase: waaA.

Other genes on the map:
* rfaQ_2 (MAMMFC1_02280): lipopolysaccharide core heptosyltransferase RfaQ [K02841; EC 2.4.99.23]
* rfaF_3 (MAMMFC1_02284): ADP-heptose--LPS heptosyltransferase 2 [K02843; EC 2.4.99.24]
* rfaQ_4 (MAMMFC1_02295): lipopolysaccharide core heptosyltransferase RfaQ [K02843; EC 2.4.99.24]

Compounds on the reference map, across all species:
UDP-N-acetyl-alpha-D-glucosamine; Acyl-carrier protein; 3-Deoxy-D-manno-octulosonate; Octadecanoyl-[acyl-carrier protein]; CMP-3-deoxy-D-manno-octulosonate; UDP-2,3-bis(3-hydroxytetradecanoyl)glucosamine; UDP-3-O-(3-hydroxytetradecanoyl)-N-acetylglucosamine; Lipid X; 2,3,2'3'-Tetrakis(3-hydroxytetradecanoyl)-D-glucosaminyl-1,6-beta-D-glucosamine 1,4'-bisphosphate; Lipid A disaccharide; Dodecanoyl-[acyl-carrier protein]; Tetradecanoyl-[acp]; UDP-3-O-(3-hydroxytetradecanoyl)-D-glucosamine; 3-Deoxy-D-manno-octulosonyl-lipid IV(A); KDO2-lipid IVA; KDO2-lipid A; Lauroyl-KDO2-lipid IV(A); ADP-L-glycero-beta-D-manno-heptose; Undecaprenyl phosphate alpha-L-Ara4N; 4-O-Phospho-alpha-Kdo-(2->6)-lipid IVA; Lipid IIA; alpha-Kdo-(2->4)-alpha-Kdo-(2->6)-[4-P-L-Ara4N]-lipid A; (9Z)-Hexadec-9-enoyl-KDO2-lipid IV(A); KDO2-lipid A 1-diphosphate; PEtN-KDO2-lipid A; KDO2-lipid A 1-(2-aminoethyl diphosphate); KDO2-lipid A 1,4'-bis(2-aminoethyl diphosphate); Lipid IVB; Deacyl-lipid IVB; Deacyl-lipid IVA; H. pylori KDO2-lipid A; Palmitoleoyl-myristoyl-KDO2-lipid A; 3'-O-Deacylated KDO2-lipid A; C16-KDO2-lipid A; 1-Dephospho-KDO2-lipid A; 1-PEtN-KDO2-lipid A; 1-PEtN-KDO-lipid A; 4'-Dephosphorylated 1-PEtN-KDO-lipid A; H. pylori KDO-lipid A; Stearoyl-KDO2-lipid IVA; Lipid IIB; (S)-2-Hydroxymyristate-modified lipid A; H. pylori KDO2-lipid IVA

Related pathways:
* Amino sugar and nucleotide sugar metabolism; Biosynthesis of various nucleotide sugars
